# Thiamine metabolism - Nocardia seriolae
KEGG pathway nsr00730
Organism: Nocardia seriolae (Prokaryotes > Bacteria > Actinomycetota > Nocardia)
Genes are placed on KEGG's reference pathway by orthology. The organism may not use every step.
Class: Metabolism > Metabolism of cofactors and vitamins

## Thiamine biosynthesis, prokaryotes, AIR (+ DXP/glycine) => TMP/TPP (module M00895, partly present)
(1) Sulfur-carrier protein => Adenylyl-[sulfur-carrier protein]. Reaction R07459. No gene is listed for this step.
(2) Adenylyl-[sulfur-carrier protein] => Thiocarboxy-[sulfur-carrier protein]. Reaction R07461. No gene is listed for this step.
(3) New starting compound: Glycine => Iminoglycine. Glycine + Oxygen <=> Iminoglycine + Hydrogen peroxide (R07463, EC 1.4.3.19). Catalysed by glycine oxidase: thiO (NS506_01172).
(4) 1-Deoxy-D-xylulose 5-phosphate + Iminoglycine + Thiocarboxy-[sulfur-carrier protein] => 2-[(2R,5Z)-2-Carboxy-4-methylthiazol-5(2H)-ylidene]ethyl phosphate. 1-Deoxy-D-xylulose 5-phosphate + Iminoglycine + Thiocarboxy-[sulfur-carrier protein] <=> 2-[(2R,5Z)-2-Carboxy-4-methylthiazol-5(2H)-ylidene]ethyl phosphate + Sulfur-carrier protein + 2 H2O (R10247, EC 2.8.1.10). Catalysed by thiazole synthase: thiG (NS506_01174).
(5) 2-[(2R,5Z)-2-Carboxy-4-methylthiazol-5(2H)-ylidene]ethyl phosphate => 2-(2-Carboxy-4-methylthiazol-5-yl)ethyl phosphate. Reaction R09977. No gene is listed for this step.
(6) New starting compound: Aminoimidazole ribotide => 4-Amino-2-methyl-5-(phosphooxymethyl)pyrimidine. Aminoimidazole ribotide + S-Adenosyl-L-methionine <=> 4-Amino-2-methyl-5-(phosphooxymethyl)pyrimidine + 5'-Deoxyadenosine + L-Methionine + Formate + CO (R03472, EC 4.1.99.17). Catalysed by phosphomethylpyrimidine synthase: thiC (NS506_01196).
(7) 4-Amino-2-methyl-5-(phosphooxymethyl)pyrimidine => 4-Amino-5-hydroxymethyl-2-methylpyrimidine diphosphate. ATP + 4-Amino-2-methyl-5-(phosphooxymethyl)pyrimidine <=> ADP + 4-Amino-5-hydroxymethyl-2-methylpyrimidine diphosphate (R04509, EC 2.7.4.7). Catalysed by hydroxymethylpyrimidine/phosphomethylpyrimidine kinase: thiD (NS506_01189).
(8) 4-Amino-5-hydroxymethyl-2-methylpyrimidine diphosphate + 2-(2-Carboxy-4-methylthiazol-5-yl)ethyl phosphate => Thiamin monophosphate. 4-Amino-5-hydroxymethyl-2-methylpyrimidine diphosphate + 2-(2-Carboxy-4-methylthiazol-5-yl)ethyl phosphate <=> Thiamin monophosphate + Diphosphate + CO2 (R10712, EC 2.5.1.3). Catalysed by thiamine-phosphate pyrophosphorylase: thiE (NS506_01171).
(9) Thiamin monophosphate => Thiamin diphosphate. ATP + Thiamin monophosphate <=> ADP + Thiamin diphosphate (R00617, EC 2.7.4.16). Catalysed by thiamine-monophosphate kinase: thiL (NS506_06546).

## Thiamine salvage pathway, HMP/HET => TMP (module M00899, partly present)
(1) 5-(2-Hydroxyethyl)-4-methylthiazole => 4-Methyl-5-(2-phosphooxyethyl)thiazole. Reaction R04448. No gene is listed for this step.
(2) New starting compound: 4-Amino-5-hydroxymethyl-2-methylpyrimidine => 4-Amino-2-methyl-5-(phosphooxymethyl)pyrimidine. ATP + 4-Amino-5-hydroxymethyl-2-methylpyrimidine <=> ADP + 4-Amino-2-methyl-5-(phosphooxymethyl)pyrimidine (R03471, EC 2.7.1.49). Catalysed by hydroxymethylpyrimidine/phosphomethylpyrimidine kinase: thiD.
(3) 4-Amino-2-methyl-5-(phosphooxymethyl)pyrimidine => 4-Amino-5-hydroxymethyl-2-methylpyrimidine diphosphate. Reaction R04509 (thiD), as in step 7 of module M00895.
(4) 4-Amino-5-hydroxymethyl-2-methylpyrimidine diphosphate + 4-Methyl-5-(2-phosphooxyethyl)thiazole => Thiamin monophosphate. 4-Amino-5-hydroxymethyl-2-methylpyrimidine diphosphate + 4-Methyl-5-(2-phosphooxyethyl)thiazole <=> Diphosphate + Thiamin monophosphate (R03223, EC 2.5.1.3). Catalysed by thiamine-phosphate pyrophosphorylase: thiE.

## Further reactions
- Thiamin monophosphate => Thiamine. Thiamin monophosphate + H2O <=> Thiamine + Orthophosphate (R02135, EC 3.1.3.1, 3.1.3.100). Catalysed by alkaline phosphatase: phoA (NS506_04601); ribosome biogenesis GTPase / thiamine phosphate phosphatase: rsgA (NS506_00832), NS506_02111.
- Thiamin diphosphate => Thiamin monophosphate. Thiamin diphosphate + H2O <=> Thiamin monophosphate + Orthophosphate (R00615, EC 3.6.1.-). Catalysed by ribosome biogenesis GTPase / thiamine phosphate phosphatase: rsgA, NS506_02111.
- Thiamin diphosphate => Thiamin triphosphate. Thiamin diphosphate + ADP <=> Thiamin triphosphate + AMP (R11319, EC 2.7.4.3). Catalysed by adenylate kinase: NS506_07558.
- D-Glyceraldehyde 3-phosphate + Pyruvate => 1-Deoxy-D-xylulose 5-phosphate. Pyruvate + D-Glyceraldehyde 3-phosphate <=> 1-Deoxy-D-xylulose 5-phosphate + CO2 (R05636, EC 2.2.1.7). Catalysed by 1-deoxy-D-xylulose-5-phosphate synthase: NS506_05845.
- [Enzyme]-cysteine + L-Cysteine => [Enzyme]-S-sulfanylcysteine. [Enzyme]-cysteine + L-Cysteine <=> [Enzyme]-S-sulfanylcysteine + L-Alanine (R07460, EC 2.8.1.7). Catalysed by cysteine desulfurase: NS506_06645.
